# Arginine and proline metabolism - Hydrogenophaga crocea
KEGG pathway hcz00330
Organism: Hydrogenophaga crocea (Prokaryotes > Bacteria > Betaproteobacteria > Hydrogenophaga)
Genes are placed on KEGG's reference pathway by orthology. The organism may not use every step.
Class: Metabolism > Amino acid metabolism

Proline biosynthesis, glutamate => proline (module M00015, complete in this genome):
Step 1: L-Glutamate => L-Glutamyl 5-phosphate. ATP + L-Glutamate <=> ADP + L-Glutamyl 5-phosphate (R00239, EC 2.7.2.11). Catalysed by glutamate 5-kinase: G9Q37_21080.
Step 2: L-Glutamyl 5-phosphate => L-Glutamate 5-semialdehyde. L-Glutamate 5-semialdehyde + Orthophosphate + NADP+ <=> L-Glutamyl 5-phosphate + NADPH + H+ (R03313, EC 1.2.1.41). Catalysed by glutamate-5-semialdehyde dehydrogenase: G9Q37_16290.
Step 3: L-Glutamate 5-semialdehyde <=> (S)-1-Pyrroline-5-carboxylate. L-Glutamate 5-semialdehyde <=> (S)-1-Pyrroline-5-carboxylate + H2O (R03314). Non-enzymatic.
Step 4: (S)-1-Pyrroline-5-carboxylate <=> L-Proline. L-Proline + NADP+ <=> (S)-1-Pyrroline-5-carboxylate + NADPH + H+ (R01251, EC 1.5.1.2). Catalysed by pyrroline-5-carboxylate reductase: G9Q37_14330.

Proline degradation, proline => glutamate (module M00970, complete in this genome):
Step 1: L-Proline => (S)-1-Pyrroline-5-carboxylate. L-Proline + Quinone <=> (S)-1-Pyrroline-5-carboxylate + Hydroquinone (R01253, EC 1.5.5.2). Catalysed by RHH-type transcriptional regulator, proline utilization regulon repressor / proline dehydrogenase / delta 1-pyrroline-5-carboxylate dehydrogenase: putA (G9Q37_10910).
Step 2: (S)-1-Pyrroline-5-carboxylate <=> L-Glutamate 5-semialdehyde. L-Glutamate 5-semialdehyde <=> (S)-1-Pyrroline-5-carboxylate + H2O (R03314). Non-enzymatic.
Step 3: L-Glutamate 5-semialdehyde => L-Glutamate. L-Glutamate 5-semialdehyde + NADP+ + H2O <=> L-Glutamate + NADPH + H+ (R13148, EC 1.2.1.88). Catalysed by RHH-type transcriptional regulator, proline utilization regulon repressor / proline dehydrogenase / delta 1-pyrroline-5-carboxylate dehydrogenase: putA.

Polyamine biosynthesis, arginine => agmatine => putrescine => spermidine (module M00133, partly present):
Step 1: L-Arginine => Agmatine. L-Arginine <=> Agmatine + CO2 (R00566, EC 4.1.1.19). Catalysed by arginine decarboxylase: G9Q37_08130.
Step 2: Agmatine => Putrescine. Agmatine + H2O <=> Putrescine + Urea (R01157, EC 3.5.3.11). Catalysed by agmatinase: speB (G9Q37_17480).
Step 3: New starting compound: S-Adenosyl-L-methionine => S-Adenosylmethioninamine. Reaction R00178. No gene is listed for this step.
Step 4: S-Adenosylmethioninamine + Putrescine => Spermidine. Reaction R01920. No gene is listed for this step.

Further reactions:
- N4-Acetylaminobutanal => 4-Acetamidobutanoate. N4-Acetylaminobutanal + NAD+ + H2O <=> 4-Acetamidobutanoate + NADH + H+ (R05050, EC 1.2.1.3). Catalysed by aldehyde dehydrogenase (NAD+): G9Q37_08500.
- gamma-L-Glutamylputrescine => gamma-Glutamyl-gamma-aminobutyraldehyde. gamma-L-Glutamylputrescine + H2O + Oxygen <=> gamma-Glutamyl-gamma-aminobutyraldehyde + Ammonia + Hydrogen peroxide (R07415, EC 1.4.3.-). Catalysed by gamma-glutamylputrescine oxidase: G9Q37_17485.
- (S)-1-Pyrroline-5-carboxylate <=> L-Proline. L-Proline + NAD+ <=> (S)-1-Pyrroline-5-carboxylate + NADH + H+ (R01248, EC 1.5.1.2). Catalysed by pyrroline-5-carboxylate reductase: G9Q37_14330.
- L-Arginine => L-Ornithine. L-Arginine + H2O <=> L-Ornithine + Urea (R00551, EC 3.5.3.1). Catalysed by arginase: rocF (G9Q37_13270).
- 4-Guanidinobutanamide => 4-Guanidinobutanoate. 4-Guanidinobutanamide + H2O <=> 4-Guanidinobutanoate + Ammonia (R03180, EC 3.5.1.4). Catalysed by amidase: G9Q37_20505.
- 4-Guanidinobutanal => 4-Guanidinobutanoate. 4-Guanidinobutanal + NAD+ + H2O <=> 4-Guanidinobutanoate + NADH + H+ (R03177, EC 1.2.1.54). Catalysed by 4-guanidinobutyraldehyde dehydrogenase / NAD-dependent aldehyde dehydrogenase: G9Q37_17535.
- 4-Aminobutyraldehyde => 4-Aminobutanoate. 4-Aminobutyraldehyde + NADP+ + H2O <=> 4-Aminobutanoate + NADPH + H+ (R01986, EC 1.2.1.3). Catalysed by aldehyde dehydrogenase (NAD+): G9Q37_08500.
- 4-Aminobutyraldehyde => 4-Aminobutanoate. 4-Aminobutyraldehyde + NAD+ + H2O <=> 4-Aminobutanoate + NADH + H+ (R02549, EC 1.2.1.3, 1.2.1.-). Catalysed by aldehyde dehydrogenase (NAD+): G9Q37_08500; 4-guanidinobutyraldehyde dehydrogenase / NAD-dependent aldehyde dehydrogenase: G9Q37_17535.
- Putrescine => 4-Aminobutyraldehyde. Putrescine + Pyruvate <=> 4-Aminobutyraldehyde + L-Alanine (R08714, EC 2.6.1.113). Catalysed by putrescine---pyruvate transaminase: G9Q37_17505.
- Creatinine <=> Creatine. Creatinine + H2O <=> Creatine (R01884, EC 3.5.2.10). Catalysed by creatinine amidohydrolase: G9Q37_08995, G9Q37_18945.
- L-Glutamate 5-semialdehyde => L-Glutamate. L-Glutamate 5-semialdehyde + NAD+ + H2O <=> L-Glutamate + NADH + H+ (R00245, EC 1.2.1.88). Catalysed by RHH-type transcriptional regulator, proline utilization regulon repressor / proline dehydrogenase / delta 1-pyrroline-5-carboxylate dehydrogenase: putA.
- (S)-1-Pyrroline-5-carboxylate => L-Glutamate. (S)-1-Pyrroline-5-carboxylate + NAD+ + 2 H2O <=> L-Glutamate + NADH + H+ (R00707, EC 1.2.1.88). Catalysed by RHH-type transcriptional regulator, proline utilization regulon repressor / proline dehydrogenase / delta 1-pyrroline-5-carboxylate dehydrogenase: putA.
- L-Proline => Hydroxyproline. L-Proline + 2-Oxoglutarate + Oxygen <=> Hydroxyproline + Succinate + CO2 (R01252, EC 1.14.11.2). Catalysed by prolyl 4-hydroxylase: G9Q37_11880.
- L-1-Pyrroline-3-hydroxy-5-carboxylate => Hydroxyproline. Hydroxyproline + NAD+ <=> L-1-Pyrroline-3-hydroxy-5-carboxylate + NADH + H+ (R03291, EC 1.5.1.2). Catalysed by pyrroline-5-carboxylate reductase: G9Q37_14330.
- L-1-Pyrroline-3-hydroxy-5-carboxylate => Hydroxyproline. Hydroxyproline + NADP+ <=> L-1-Pyrroline-3-hydroxy-5-carboxylate + NADPH + H+ (R03293, EC 1.5.1.2). Catalysed by pyrroline-5-carboxylate reductase: G9Q37_14330.
- L-4-Hydroxyglutamate semialdehyde => L-erythro-4-Hydroxyglutamate. L-erythro-4-Hydroxyglutamate + NADH + H+ <=> L-4-Hydroxyglutamate semialdehyde + NAD+ + H2O (R05051, EC 1.2.1.88). Catalysed by RHH-type transcriptional regulator, proline utilization regulon repressor / proline dehydrogenase / delta 1-pyrroline-5-carboxylate dehydrogenase: putA.
- L-erythro-4-Hydroxyglutamate => (4R)-4-Hydroxy-2-oxoglutarate. D-Aspartate + (4R)-4-Hydroxy-2-oxoglutarate <=> Oxaloacetate + L-erythro-4-Hydroxyglutamate (R05053, EC 2.6.1.21). Catalysed by D-alanine transaminase: G9Q37_15980.
- L-1-Pyrroline-3-hydroxy-5-carboxylate => L-erythro-4-Hydroxyglutamate. L-1-Pyrroline-3-hydroxy-5-carboxylate + NAD+ + 2 H2O <=> L-erythro-4-Hydroxyglutamate + NADH + H+ (R04444, EC 1.2.1.88). Catalysed by RHH-type transcriptional regulator, proline utilization regulon repressor / proline dehydrogenase / delta 1-pyrroline-5-carboxylate dehydrogenase: putA.
- L-1-Pyrroline-3-hydroxy-5-carboxylate => L-erythro-4-Hydroxyglutamate. L-1-Pyrroline-3-hydroxy-5-carboxylate + NADP+ + 2 H2O <=> L-erythro-4-Hydroxyglutamate + NADPH + H+ (R04445, EC 1.2.1.88). Catalysed by RHH-type transcriptional regulator, proline utilization regulon repressor / proline dehydrogenase / delta 1-pyrroline-5-carboxylate dehydrogenase: putA.

Modules complete in this genome:
- Proline biosynthesis, glutamate => proline (M00015)
- Proline degradation, proline => glutamate (M00970)
